Organism: Brassica oleracea
Source: MapMan bin assignment (PLAZA 5.0)

Genes assigned to this bin (2):
- BolC7t45389H
- BolC1t01081H

MapMan bin: Protein homeostasis > ubiquitin-proteasome system > ubiquitin-fold protein deconjugation > ubiquitin deconjugation > UCH deubiquitinase activities > deubiquitinase (UCH3)
Identifier: 19.2.3.1.3.2
Parent bin: Protein homeostasis > ubiquitin-proteasome system > ubiquitin-fold protein deconjugation > ubiquitin deconjugation > UCH deubiquitinase activities
